Pathway: Other types of O-glycan biosynthesis - Podospora pseudopauciseta
KEGG pathway ppsp00514
Organism: Podospora pseudopauciseta (Eukaryotes > Fungi > Ascomycetes > Sordariomycetes)
The steps and any description are KEGG's general ones. This genome's genes are matched to them by orthology.
Only part of this genome's gene assignments is listed here.
Class: Metabolism > Glycan biosynthesis and metabolism

O-linked glycosylation is the attachment of monosaccharides to the hydroxyl groups of amino acids, mostly serine and threonine, and is found in eukaryotes, archaea and bacteria. O-glycans exhibit diverse types of modifications where the innermost monosaccharide is N-acetylgalactosamine (map00512), mannose in mammals (map00515), and others (this map) including N-acetylglucosamine, fucose, glucose, galactose, mannose in yeast and arabinose in plants.

Reactions:
Dolichyl phosphate D-mannose + [Protein]-L-serine <=> Dolichyl phosphate + G13027 (R07620, EC 2.4.1.109). Catalysed by dolichyl-phosphate-mannose-protein mannosyltransferase: PMT4 (QC763_112480), PMT1 (QC763_120990), PMT2 (QC763_306880).
GDP-D-mannose + G13027 <=> GDP + G10737 (R09300, EC 2.4.1.-). Catalysed by alpha 1,2-mannosyltransferase: KRE2 (QC763_608400).
GDP-D-mannose + G10737 <=> GDP + G10842 (R09301, EC 2.4.1.-). Catalysed by alpha 1,2-mannosyltransferase: KRE2.
